# Fructose and mannose metabolism - Nakamurella sp. PAMC28650
KEGG pathway naka00051
Organism: Nakamurella sp. PAMC28650 (Prokaryotes > Bacteria > Actinomycetota > Nakamurella)
Derived from the reference map by orthology, which does not show that the pathway is active here.
Class: Metabolism > Carbohydrate metabolism

## GDP-Man biosynthesis, Fru-6P => GDP-Man (module M01000, complete in this genome)
Step 1: D-Fructose 6-phosphate <=> D-Mannose 6-phosphate. D-Mannose 6-phosphate <=> D-Fructose 6-phosphate (R00772, EC 5.3.1.8). Catalysed by mannose-6-phosphate isomerase: H7F38_02375, manA (H7F38_11420).
Step 2: D-Mannose 6-phosphate <=> D-Mannose 1-phosphate (R01818, EC 5.4.2.8). Catalysed by phosphomannomutase: H7F38_10955.
Step 3: D-Mannose 1-phosphate => GDP-mannose. GTP + D-Mannose 1-phosphate <=> Diphosphate + GDP-mannose (R00885, EC 2.7.7.13). Catalysed by mannose-1-phosphate guanylyltransferase: H7F38_11370.

## Further reactions
GDP-mannose => GDP-4-dehydro-6-deoxy-D-mannose. GDP-mannose <=> GDP-4-dehydro-6-deoxy-D-mannose + H2O (R00888, EC 4.2.1.47). Catalysed by GDPmannose 4,6-dehydratase: gmd (H7F38_11325), H7F38_11330.
D-Fructose => D-Fructose 6-phosphate. ATP + D-Fructose <=> ADP + D-Fructose 6-phosphate (R00760, EC 2.7.1.4). Catalysed by fructokinase: H7F38_02315.
D-Fructose 6-phosphate => D-Fructose 1,6-bisphosphate. ATP + D-Fructose 6-phosphate <=> ADP + D-Fructose 1,6-bisphosphate (R00756, EC 2.7.1.11). Catalysed by 6-phosphofructokinase 1: H7F38_03040.
D-Fructose 6-phosphate <=> D-Fructose 1,6-bisphosphate. Diphosphate + D-Fructose 6-phosphate <=> Orthophosphate + D-Fructose 1,6-bisphosphate (R00764, EC 2.7.1.90). Catalysed by diphosphate-dependent phosphofructokinase: H7F38_20275.
D-Fructose 1,6-bisphosphate <=> D-Glyceraldehyde 3-phosphate. D-Fructose 1,6-bisphosphate <=> Glycerone phosphate + D-Glyceraldehyde 3-phosphate (R01068, EC 4.1.2.13). Catalysed by fructose-bisphosphate aldolase, class I: H7F38_19005; fructose-bisphosphate aldolase, class II: fbaA (H7F38_00710), H7F38_25100.
D-Glyceraldehyde 3-phosphate <=> Glycerone phosphate (R01015, EC 5.3.1.1). Catalysed by triosephosphate isomerase (TIM): H7F38_16770.
D-Fructose 1-phosphate <=> Glycerone phosphate + D-Glyceraldehyde (R02568, EC 4.1.2.13). Catalysed by fructose-bisphosphate aldolase, class I: H7F38_19005; fructose-bisphosphate aldolase, class II: fbaA, H7F38_25100.
D-Fructose 1-phosphate => D-Fructose 1,6-bisphosphate. ATP + D-Fructose 1-phosphate <=> ADP + D-Fructose 1,6-bisphosphate (R13203, EC 2.7.1.56). Catalysed by 1-phosphofructokinase: H7F38_25115.
1,4-beta-D-Mannan => D-Mannose. 1,4-beta-D-Mannan + (n-1) H2O <=> n D-Mannose (R01332, EC 3.2.1.78). Catalysed by mannan endo-1,4-beta-mannosidase: H7F38_06040, H7F38_06050, H7F38_13020.
L-Rhamnose <=> L-Rhamnulose (R02437, EC 5.3.1.14). Catalysed by L-rhamnose isomerase / sugar isomerase: rhaI (H7F38_02010).
L-Rhamnulose => L-Rhamnulose 1-phosphate. ATP + L-Rhamnulose <=> ADP + L-Rhamnulose 1-phosphate (R03014, EC 2.7.1.5). Catalysed by rhamnulokinase: H7F38_01975.
D-Sorbitol <=> D-Fructose. D-Sorbitol + NAD+ <=> D-Fructose + NADH + H+ (R00875, EC 1.1.1.14). Catalysed by L-iditol 2-dehydrogenase: H7F38_03020.
alpha-D-Glucose <=> D-Fructose (R00878, EC 5.3.1.5). Catalysed by xylose isomerase: H7F38_02860, H7F38_09890.
D-Sorbitol => alpha-D-Glucose. D-Sorbitol + Oxygen <=> alpha-D-Glucose + Hydrogen peroxide (R11620, EC 1.1.3.41). Catalysed by alditol oxidase: H7F38_21880.
D-Allose 6-phosphate <=> D-Allulose 6-phosphate (R09030, EC 5.3.1.6). Catalysed by ribose 5-phosphate isomerase B: H7F38_20290.
L-Fucose => L-Fucono-1,5-lactone. L-Fucose + NAD+ <=> L-Fucono-1,5-lactone + NADH + H+ (R08926, EC 1.1.1.122). Catalysed by D-threo-aldose 1-dehydrogenase: H7F38_09880.
Mannitol <=> D-Fructose. Mannitol + NAD+ <=> D-Fructose + NADH + H+ (R00868, EC 1.1.1.67). Catalysed by mannitol 2-dehydrogenase: H7F38_10145.
D-Mannitol 1-phosphate <=> Mannitol. D-Mannitol 1-phosphate + H2O <=> Mannitol + Orthophosphate (R02167, EC 3.1.3.22). Catalysed by mannitol-1-/sugar-/sorbitol-6-phosphatase: H7F38_00640, H7F38_24190.

## Modules complete in this genome
GDP-Man biosynthesis, Fru-6P => GDP-Man (M01000)
